Organism: Acetobacter oryzoeni. Proteins placed by automatic annotation (unreviewed entries).

Member: L-erythrulose-1-phosphate isomerase (EC 5.3.1.33). Genes: tpiA (EOV40_005675, A0A5B9GNR0)
  L-erythrulose 1-phosphate = D-erythrulose 4-phosphate [RHEA:49588]

Pathway: erythritol degradation (carbohydrate metabolism) in Acetobacter oryzoeni.
